# Protein biosynthesis > organelle machinery > mitochondrial ribosome > large ribosomal subunit proteome > component mtRPL1

Organism: Physcomitrium patens
Source: MapMan bin assignment (PLAZA 5.0)

Genes assigned to this bin (2):
- LOC112276879 (uncharacterized LOC112276879)
- LOC112272968 (uncharacterized LOC112272968)

Identifier: 17.7.1.1.1
Parent bin: Protein biosynthesis > organelle machinery > mitochondrial ribosome > large ribosomal subunit proteome
